External stimuli response > temperature
Anthoceros agrestis, MapMan bin assignment (PLAZA 5.0)

Identifier: 26.4
Parent bin: External stimuli response
Child terms with annotated genes: External stimuli response > temperature > sensing and signalling (2); External stimuli response > temperature > heat response (3); External stimuli response > temperature > cold response (5)

External stimuli response > temperature > sensing and signalling (2):
- AagrBONN_evm.TU.Sc2ySwM_228.94
- AagrBONN_evm.TU.Sc2ySwM_340.439__440

External stimuli response > temperature > heat response (3):
AagrBONN_evm.TU.Sc2ySwM_362.1170, AagrBONN_evm.TU.Sc2ySwM_228.3529, AagrBONN_evm.TU.Sc2ySwM_344.4233

External stimuli response > temperature > cold response (5):
AagrBONN_evm.TU.Sc2ySwM_117.727 AagrBONN_evm.TU.Sc2ySwM_368.1570 AagrBONN_evm.TU.Sc2ySwM_368.302 AagrBONN_evm.TU.Sc2ySwM_369.165 AagrBONN_evm.TU.Sc2ySwM_369.410
